A KEGG organism pathway
Organism: Planctobacterium marinum (Prokaryotes > Bacteria > other Gammaproteobacteria > Planctobacterium)
The steps and any description are KEGG's general ones. This genome's genes are matched to them by orthology.
Only part of this genome's gene assignments is listed here.

Genes
  pnp (MACH26_28040): polyribonucleotide nucleotidyltransferase [K00962; EC 2.7.7.8]
  ruvC (MACH26_28310): crossover junction endodeoxyribonuclease RuvC [K01159; EC 3.1.21.10]
  dnaB (MACH26_34810): replicative DNA helicase [K02314; EC 5.6.2.3]
  dnaG (MACH26_08000): DNA primase [K02316; EC 2.7.7.101]
  polA (MACH26_00120): DNA polymerase I [K02335; EC 2.7.7.7]
  dnaE (MACH26_31000): DNA-directed DNA polymerase [K02337; EC 2.7.7.7]
  dnaN (MACH26_00020): DNA polymerase III subunit beta [K02338; EC 2.7.7.7]
  holC (MACH26_04040): DNA polymerase III subunit chi [K02339; EC 2.7.7.7]
  holA (MACH26_27890): DNA polymerase III subunit delta [K02340; EC 2.7.7.7]
  holB (MACH26_21620): DNA polymerase III subunit delta' [K02341; EC 2.7.7.7]
  MACH26_06570: DNA polymerase III subunit epsilon [K02342; EC 2.7.7.7]
  dnaQ (MACH26_18810): DNA polymerase III subunit epsilon [K02342; EC 2.7.7.7]
  dnaX (MACH26_12680): DNA polymerase III subunit gamma/tau [K02343; EC 2.7.7.7]
  ssb (MACH26_36610): single-stranded DNA-binding protein [K03111]
  sbcC (MACH26_02590): nuclease SbcCD subunit C [K03546]
  sbcD (MACH26_02580): nuclease SbcCD subunit D [K03547]
  ruvA (MACH26_28300): Holliday junction ATP-dependent DNA helicase RuvA [K03550]
  ruvB (MACH26_28290): Holliday junction ATP-dependent DNA helicase RuvB [K03551; EC 5.6.2.4]
  recA (MACH26_24590): protein RecA [K03553]
  recX (MACH26_28640): regulatory protein RecX [K03565]
  recD (MACH26_17070): RecBCD enzyme subunit RecD [K03581; EC 3.1.11.5]
  recB (MACH26_17060): RecBCD enzyme subunit RecB [K03582; EC 3.1.11.5]
  recC (MACH26_17050): RecBCD enzyme subunit RecC [K03583; EC 3.1.11.5]
  recO (MACH26_10530): DNA repair protein RecO [K03584]
  recF (MACH26_00030): DNA replication and repair protein RecF [K03629]
  recN (MACH26_15510): DNA repair protein RecN [K03631]
  MACH26_35710: ATP-dependent DNA helicase RecQ [K03654; EC 5.6.2.4]
  recQ (MACH26_40530): ATP-dependent DNA helicase RecQ [K03654; EC 5.6.2.4]
  recG (MACH26_39530): ATP-dependent DNA helicase RecG [K03655; EC 5.6.2.4]
  uvrD (MACH26_40620): DNA helicase [K03657; EC 5.6.2.4]
  priA (MACH26_41780): primosomal protein N' [K04066; EC 5.6.2.4]
  recR (MACH26_12700): recombination protein RecR [K06187]
  MACH26_10500: ssDNA exonuclease RecJ [K07462; EC 3.1.-.-]

The pathway described above: Homologous recombination - Planctobacterium marinum
KEGG pathway pmaw03440
Class: Genetic Information Processing > Replication and repair
